Organism: Homo sapiens

Components:
1. NMB (Neuromedin-B, UniProt P08949)
2. CDH23 (Cadherin-23, UniProt Q9H251)

hu.MAP: huMAP3_00024.1
Evidence: machine learning method evidence used in automatic assertion (ECO:0008004)

Complex: Predicted complex CDH23-NMB
Complex Portal accession: CPX-11115